Pathway: Toluene degradation - Eleftheria terrae
KEGG pathway etb00623
Organism: Eleftheria terrae (Prokaryotes > Bacteria > Betaproteobacteria > Eleftheria)
Derived from the reference map by orthology, which does not show that the pathway is active here.
Class: Metabolism > Xenobiotics biodegradation and metabolism

Reactions:
3-Chloro-2-methyldienelactone => 3-Chloro-2-methylmaleylacetate. 3-Chloro-2-methyldienelactone + H2O <=> 3-Chloro-2-methylmaleylacetate (R09220, EC 3.1.1.45). Catalysed by carboxymethylenebutenolidase: N7L95_21735.
2-Chloro-5-methyl-cis-dienelactone => 2-Chloro-5-methylmaleylacetate. 2-Chloro-5-methyl-cis-dienelactone + H2O <=> 2-Chloro-5-methylmaleylacetate (R09222, EC 3.1.1.45). Catalysed by carboxymethylenebutenolidase: N7L95_21735.
